(R)-pantothenate biosynthesis in Hydrocarboniphaga daqingensis

Class: Cofactor biosynthesis. Proteins placed by automatic annotation (unreviewed entries).

Sub-pathway: (R)-pantoate from 3-methyl-2-oxobutanoate
Step 1 of 2: 3-methyl-2-oxobutanoate hydroxymethyltransferase (EC 2.1.2.11). Genes: panB (SAMN04488068_2517, A0A1M5Q6R0)
  (6R)-5,10-methylene-5,6,7,8-tetrahydrofolate + 3-methyl-2-oxobutanoate + H2O = 2-dehydropantoate + (6S)-5,6,7,8-tetrahydrofolate [RHEA:11824]
Step 2 of 2: 2-dehydropantoate 2-reductase (EC 1.1.1.169). Genes: SAMN04488068_2713 (A0A1M5QP15)
  (R)-pantoate + NADP(+) = 2-dehydropantoate + NADPH + H(+) [RHEA:16233]

Sub-pathway: beta-alanine from L-aspartate
Step 1 of 1: aspartate 1-decarboxylase (EC 4.1.1.11). Genes: panD (SAMN04488068_2515, A0A1M5Q4H0)
  L-aspartate + H(+) = beta-alanine + CO2 [RHEA:19497]

Sub-pathway: (R)-pantothenate from (R)-pantoate and beta-alanine
Step 1 of 1: pantoate--beta-alanine ligase (AMP-forming) (EC 6.3.2.1). Genes: panC (SAMN04488068_2516, A0A1M5Q4J0)
  (R)-pantoate + beta-alanine + ATP = (R)-pantothenate + AMP + diphosphate + H(+) [RHEA:10912]
